One subsystem of AGORA2 Staphylococcus haemolyticus R1P1, a genome-scale metabolic model of Staphylococcus haemolyticus R1P1, version 2.01: 4 reactions and 10 genes.

1. formimidoylglutamase, EC 3.5.3.8
   N-Formimidoyl-L-glutamate + H2O + H+ => Formamide + L-glutamate  (cytosol)
   Genes: O5S_RS0107480 or O5S_RS0110380
   MetaNetX MNXR33152

2. Imidazole Acetaldeyde Dehydrogenase, EC 1.2.1.3
   H2O + imidazole-4-acetaldehyde + NAD+ => 2 H+ + imidazol-4-ylacetate + NADH  (cytosol)
   Genes: WP_011274877.1 or WP_029376675.1 or O5S_RS0105985 or EQ029_RS04610 or WP_011274872.1 or O5S_RS0108720
   Rhea 31062; KEGG R04065; MetaNetX MNXR95745

3. iad[c] amidohydrolase, EC 3.5.1.4
   H2O + Indole-3-acetamide => indole-3-acetate + Ammonium  (cytosol)
   Genes: O5S_RS0106215
   MetaNetX MNXR81679

4. N-Formyl-L-aspartate amidohydrolase
   H2O + N-Formyl-L-aspartate <=> L-aspartate + Formate  (cytosol)
   Genes: O5S_RS0105975

Subsystem: Histidine metabolism